L-Carnitine Degradation I (SMP0468947)

Organism: Escherichia coli (strain K12 / MC4100 / BW2952)
Category: Metabolite Pathway / Metabolic
Propagated by homology from SMP0002051

Summary
L-Carnitine can stimulate anaerobic growth of E.coli when exogenous electron acceptors (i.e. nitrate, etc.) are absent. During anaerobic growth, E.coli can reduce L-carnitine to γ-butyrobetaine by CoA-linked intermediates when carbon and nitrogen are present in the system. Therefore, L-carnitine may act as external electron acceptor for anaerobic growth as well as generation of an osmoprotectant for cell.

Proteins
Bifunctional protein aas (aas, P31119); Fatty acid oxidation complex subunit alpha (fadB, P21177); Homoserine kinase (thrB, P00547)

Genes in the diagram
wzyE, fadJ, frc

Compounds and other labels in the diagram
3-Dehydroxycarnitine; Adenosine monophosphate; Adenosine triphosphate; Coenzyme A; Crotonobetainyl-CoA; diphosphate; L-Carnitine; L-Carnitinyl-CoA; oxidized electron acceptor; reduced electron acceptor; Water; γ-Butyrobetainyl-CoA